Biosynthesis of unsaturated fatty acids - Silene latifolia (white campion)
KEGG pathway slaf01040
Organism: Silene latifolia (white campion) (Eukaryotes > Plants > Eudicots > Pink family)
Genes are placed on KEGG's reference pathway by orthology. The organism may not use every step.
Only part of this genome's gene assignments is listed here.
Class: Metabolism > Lipid metabolism

Reactions:
  (6Z,9Z,12Z,15Z,18Z,21Z)-Tetracosahexaenoyl-CoA => (2E,6Z,9Z,12Z,15Z,18Z,21Z)-Tetracosaheptaenoyl-CoA. (6Z,9Z,12Z,15Z,18Z,21Z)-Tetracosahexaenoyl-CoA + Oxygen <=> (2E,6Z,9Z,12Z,15Z,18Z,21Z)-Tetracosaheptaenoyl-CoA + Hydrogen peroxide (R07934, EC 1.3.3.6). Catalysed by acyl-CoA oxidase: 141592282.
  (6Z,9Z,12Z,15Z,18Z)-Tetracosapentaenoyl-CoA => (2E,6Z,9Z,12Z,15Z,18Z)-Tetracosahexaenoyl-CoA. (6Z,9Z,12Z,15Z,18Z)-Tetracosapentaenoyl-CoA + Oxygen <=> (2E,6Z,9Z,12Z,15Z,18Z)-Tetracosahexaenoyl-CoA + Hydrogen peroxide (R07950, EC 1.3.3.6). Catalysed by acyl-CoA oxidase: 141592282.
  3-Oxostearoyl-CoA + NADPH + H+ => NADP+ + 3-Hydroxyoctadecanoyl-CoA. 3-Oxostearoyl-CoA + NADPH + H+ <=> 3-Hydroxyoctadecanoyl-CoA + NADP+ (R07759, EC 1.1.1.330). Catalysed by 17beta-estradiol 17-dehydrogenase / very-long-chain 3-oxoacyl-CoA reductase: 141598571.
  3-Hydroxyoctadecanoyl-CoA => (2E)-Octadecenoyl-CoA. 3-Hydroxyoctadecanoyl-CoA <=> (2E)-Octadecenoyl-CoA + H2O (R07760, EC 4.2.1.134). Catalysed by very-long-chain (3R)-3-hydroxyacyl-CoA dehydratase: 141622982.
  NADPH + H+ + (2E)-Octadecenoyl-CoA => Stearoyl-CoA. (2E)-Octadecenoyl-CoA + NADPH + H+ <=> Stearoyl-CoA + NADP+ (R07761, EC 1.3.1.93). Catalysed by very-long-chain enoyl-CoA reductase: 141612447.

Modules complete in this genome:
  Fatty acid elongation in endoplasmic reticulum (M00415)
